One subsystem of EMBL GEMs Desulfonatronospira thiodismutans ASO3 1, a genome-scale metabolic model of Desulfonatronospira thiodismutans ASO3 1: 4 reactions and 1 gene.
The model file names no subsystems; reactions are grouped by the subsystem or pathway that their identifiers have in BiGG, VMH, KEGG or MetaCyc, so a group may be only a fragment of its pathway.

1. 5 carboxymethyl 2 hydroxymuconate delta isomerase, EC 5.3.3.10
   5-Carboxymethyl-2-hydroxymuconate => 5-Carboxy-2-oxohept-3-enedioate  (cytosol)

2. 5 carboxy 2 oxohept 3 enedioate decarboxylation
   H+ + 5-Carboxy-2-oxohept-3-enedioate => CO2 + 2-Hydroxyhepta-2-4-dienedioate  (cytosol)

3. 2-hydroxyhepta-2,4-diene-1,7-dioate isomerase
   2-Hydroxyhepta-2-4-dienedioate <=> 2-Oxohept-3-ene-1,7-dioate  (cytosol)

4. 2-oxo-hept-3-ene-1,7-dioate hydratase, EC 4.2.1.-
   H2O + 2-Oxohept-3-ene-1,7-dioate => 2,4-Dihydroxyhept-2-enedioate  (cytosol)
   Genes: WP_083803943.1

Subsystem: Tyrosine metabolism